ADP-L-glycero-beta-D-manno-heptose biosynthesis in Caballeronia glebae

Class: Nucleotide-sugar biosynthesis. Proteins placed by automatic annotation (unreviewed entries).

Sub-pathway: ADP-L-glycero-beta-D-manno-heptose from D-glycero-beta-D-manno-heptose 7-phosphate
Step 4 of 4: ADP-glyceromanno-heptose 6-epimerase (EC 5.1.3.20). Genes: hldD (AWB82_03826, A0A158BAV3)
  ADP-D-glycero-beta-D-manno-heptose = ADP-L-glycero-beta-D-manno-heptose [RHEA:17577]
